Organism: Exiguobacterium chiriqhucha RW-2. Proteins placed by automatic annotation (unreviewed entries).

Sub-pathway: L-glutamate 5-semialdehyde from L-ornithine
Step 1 of 1: ornithine aminotransferase (EC 2.6.1.13). Genes: rocD (M467_15350, U1N440)
  a 2-oxocarboxylate + L-ornithine = L-glutamate 5-semialdehyde + an L-alpha-amino acid [RHEA:13877]

Sub-pathway: L-proline from L-glutamate 5-semialdehyde
Step 1 of 1: pyrroline-5-carboxylate reductase (EC 1.5.1.2). Genes: proC (M467_15445, U1M0V9)
  L-proline + NADP(+) = (S)-1-pyrroline-5-carboxylate + NADPH + 2 H(+) [RHEA:14109]
  L-proline + NAD(+) = (S)-1-pyrroline-5-carboxylate + NADH + 2 H(+) [RHEA:14105]

Pathway: L-proline biosynthesis (amino-acid biosynthesis) in Exiguobacterium chiriqhucha RW-2.
